Selenocysteinyl-tRNA(Sec) biosynthesis in Shimia litoralis

Class: Aminoacyl-tRNA biosynthesis. Proteins placed by automatic annotation (unreviewed entries).

Sub-pathway: L-seryl-tRNA(Sec) from L-serine and tRNA(Sec)
Step 1 of 1: serine--tRNA ligase (EC 6.1.1.11). Genes: serS (FAP39_06705, A0A4U7N712)
  tRNA(Ser) + L-serine + ATP = L-seryl-tRNA(Ser) + AMP + diphosphate + H(+) [RHEA:12292]
  tRNA(Sec) + L-serine + ATP = L-seryl-tRNA(Sec) + AMP + diphosphate + H(+) [RHEA:42580]
